eugenol and isoeugenol biosynthesis

Organism: Solanum pennellii
Source: SpennelliiCyc enzyme list, placed on PMN pathways by enzyme name (computationally predicted pathway/genome database)

Identifier: PWY-5859
Pathway class: Cinnamate Biosynthesis
Linked pathways: coniferyl alcohol -> phenylpropanoid biosynthesis
Evidence in the reference record: computational

Summary (from the reference record of this pathway):
Eugenol and isoeugenol are scent volatiles of the phenylpropene type that plants emit as attractants and in defense. The phenylpropenes have a phenyl ring with a propenyl side chain derived from coumaryl, coniferyl and sinapyl alcohol which precursors of the lignin biosynthetic pathway [PMID 17912370]. Eugenol has been in the forefront of the spice trade since ancient times, the food-preserving and analgesic properties of eugenol-rich clove has led discoveries of new nations and trade routes. The characteristic scent of basil plant is due to the volatile eugenol, produced by the enzyme eugenol synthase [PMID 17912370]. The antimicrobial properties of neutrophils are shown to be inhibited by eugenol [PMID 18215676]. Different plants emit them in combinations of varying amounts which imparts the distinctive aromas of flowers, in Clarkia the flowers emit an equal mixture of eugenol and isogenol giving them strong scents [PMID 18208524] and in Petunia the flowers emit more isoeugenol and small amounts of eugenol having odor similar to freshly cut herbs. The emission of these scent volatiles are diurnal in Petunia, the maximum being at midnight [PMID 17241449].

Reactions in order:
1. coniferyl alcohol + acetyl-CoA => coniferyl acetate + coenzyme A (EC 2.3.1.224; RXN-9244)
   enzyme: coniferyl alcohol acetyltransferase, encoded by Sopen07g005390, Sopen07g005400, Sopen07g005960, Sopen02g024300, Sopen03g002710, Sopen03g020860
2. coniferyl acetate + NADPH => isoeugenol + acetate + NADP+ (EC 1.1.1.319; RXN-9246)
   no enzyme is linked to this step in the database
3. coniferyl acetate + NADPH => eugenol + acetate + NADP+ (EC 1.1.1.318; RXN-9245)
   enzyme: eugenol synthase, encoded by Sopen03g006710, Sopen10g023200, Sopen10g023220, Sopen10g023230
   enzyme: Eugenol synthase, encoded by Sopen04g034140
   follows step 1

Genes (11): Sopen07g005390, Sopen07g005400, Sopen07g005960, Sopen02g024300, Sopen03g002710, Sopen03g020860, Sopen03g006710, Sopen10g023200, Sopen10g023220, Sopen10g023230, Sopen04g034140
